Organism: Gordonia oryzae. Proteins placed by automatic annotation (unreviewed entries).

Other members. Genes: EF294_18255 (A0A3N4G3H1)

Pathway: glycosylphosphatidylinositol-anchor biosynthesis (glycolipid biosynthesis) in Gordonia oryzae.
